Carbohydrate metabolism > gluconeogenesis
Medicago truncatula, MapMan bin assignment (PLAZA 5.0)

Identifier: 3.10
Parent bin: Carbohydrate metabolism
Child terms with annotated genes: Carbohydrate metabolism > gluconeogenesis > phosphoenolpyruvate carboxykinase (4); Carbohydrate metabolism > gluconeogenesis > pyruvate orthophosphate dikinase activity (2); Carbohydrate metabolism > gluconeogenesis > cytosolic fructose-1,6-bisphosphatase (2)

Carbohydrate metabolism > gluconeogenesis > phosphoenolpyruvate carboxykinase (4):
Medtr3g111120, Medtr5g030620, Medtr5g430730, Medtr8g067275

Carbohydrate metabolism > gluconeogenesis > pyruvate orthophosphate dikinase activity (2):
- Medtr4g118350
- Medtr1g105545

Carbohydrate metabolism > gluconeogenesis > cytosolic fructose-1,6-bisphosphatase (2):
Medtr2g008030 Medtr6g035305
